L-threonine biosynthesis in Rodentibacter trehalosifermentans

Class: Amino-acid biosynthesis. Proteins placed by automatic annotation (unreviewed entries).

Sub-pathway: L-threonine from L-aspartate
Step 1 of 5: aspartate kinase (EC 2.7.2.4); homoserine dehydrogenase (EC 1.1.1.3). Genes: BKK52_06765 (A0A1V3IT69)
  L-aspartate + ATP = 4-phospho-L-aspartate + ADP [RHEA:23776]
  L-homoserine + NAD(+) = L-aspartate 4-semialdehyde + NADH + H(+) [RHEA:15757]
  L-homoserine + NADP(+) = L-aspartate 4-semialdehyde + NADPH + H(+) [RHEA:15761]
Step 2 of 5: aspartate-semialdehyde dehydrogenase (EC 1.2.1.11). Genes: asd (BKK52_11980, A0A1V3IN42)
  L-aspartate 4-semialdehyde + phosphate + NADP(+) = 4-phospho-L-aspartate + NADPH + H(+) [RHEA:24284]
Step 4 of 5: homoserine kinase (EC 2.7.1.39). Genes: thrB (BKK52_06760, A0A1V3J0X0)
  L-homoserine + ATP = O-phospho-L-homoserine + ADP + H(+) [RHEA:13985]
